tRNA modification in Aquiluna borgnonia 15G-AUS-rot

Genome GCF_013283855.1 (Actinomycetota); 21 of 67 orthologous groups present.

- DusA, tRNA-dihydrouridine synthase (COG0042; EC 1.3.1.91): HRU87_RS03085 (WP_281359132.1, 384 aa)
- MiaA, tRNA A37 N6-isopentenylltransferase MiaA (COG0324; EC 2.5.1.75): HRU87_RS04525 (WP_246247204.1, 305 aa)
- MiaB, tRNA A37 methylthiotransferase MiaB (COG0621; EC 2.8.4.3): HRU87_RS04530 (WP_173493743.1, 489 aa)
- TsaB, tRNA A37 threonylcarbamoyladenosine modification protein TsaB (COG1214): HRU87_RS00930 (WP_173493104.1, 196 aa)
- TsaC, tRNA A37 threonylcarbamoyladenosine synthetase subunit TsaC/SUA5/YrdC (COG0009; EC 2.7.7.87): HRU87_RS04835 (WP_173493802.1, 219 aa)
- TsaD, tRNA A37 threonylcarbamoyltransferase TsaD (COG0533; EC 2.3.1.234): HRU87_RS00935 (WP_246247290.1, 493 aa)
- TsaE, tRNA A37 threonylcarbamoyladenosine biosynthesis protein TsaE (COG0802): HRU87_RS00925 (WP_173493103.1, 150 aa)
- TrmD, tRNA G37 N-methylase TrmD (COG0336; EC 2.1.1.228): HRU87_RS02420 (WP_173493372.1, 225 aa)
- MnmA, tRNA U34 2-thiouridine synthase MnmA/TrmU, contains the PP-loop ATPase domain (COG0482; EC 2.8.1.13): HRU87_RS02545 (WP_213086403.1, 368 aa)
- PcnB, tRNA nucleotidyltransferase/poly(A) polymerase (COG0617; EC 2.7.7.72): HRU87_RS07025 (WP_173494185.1, 472 aa)
- Gcd14, tRNA A58 N-methylase Trm61 (COG2519; EC 2.1.1.220): HRU87_RS03975 (WP_246247185.1, 319 aa)
- SpoU, tRNA G18 (ribose-2'-O)-methylase SpoU (COG0566; EC 2.1.1.34): HRU87_RS00240 (WP_173492977.1, 219 aa), HRU87_RS01600 (WP_173493223.1, 328 aa), HRU87_RS04450 (WP_173493728.1, 265 aa)
- TadA, tRNA(Arg) A34 adenosine deaminase TadA (COG0590; EC 3.5.4.33): HRU87_RS00670 (WP_246247287.1, 147 aa)
- RluF, tRNA(Tyr)-35 pseudouridylate synthase RluF (COG1187): HRU87_RS04345 (WP_173493711.1, 253 aa)
- TilS, tRNA(Ile)-lysidine synthase TilS/MesJ or tRNA-C32 2-thiocytidine synthase TtcA (COG0037; EC 6.3.4.19;EC 2.8.1.-): HRU87_RS06505 (WP_246247252.1, 349 aa)
- Trm4, tRNA-C34 or C48 C5-methylase Trm4/Trm9 (COG0144; EC:2.1.1.229;EC 2.1.1.-): HRU87_RS03640 (WP_173493583.1, 439 aa)
- TrmA, tRNA/tmRNA/rRNA uracil-C5-methylase, TrmA/RlmC/RlmD family (COG2265; EC 2.1.1.35;EC 2.1.1.189;EC 2.1.1.190): HRU87_RS01280 (WP_173493166.1, 391 aa)
- TapT, tRNA-U47 aminocarboxypropyltransferase TapT (COG1187; EC:2.5.1.25): HRU87_RS04345 (WP_173493711.1, 253 aa)
- TrmR, tRNA 5-hydroxyU34 O-methylase TrmR/YrrM (COG4122; EC 2.1.1.-): HRU87_RS05050 (WP_173493842.1, 208 aa)
- TruA, tRNA-U38,U39,U40 pseudouridine synthase TruA (COG0101; EC 5.4.99.12): HRU87_RS00880 (WP_173493094.1, 287 aa)
- TruB, tRNA-U55 pseudouridine synthase TruB (COG0130; EC 5.4.99.25): HRU87_RS04670 (WP_173493771.1, 288 aa)
Not found in this genome: MiaE (COG4445), TcdA (COG1179), Bud32 (COG3642), Pcc1 (COG2892), Trm11 (COG1041), TrmB (COG0220), MnmC (COG4121), MnmE (COG0486), MnmG (COG0445), QueA (COG0809), QueC (COG0603), QueD (COG0720), QueE (COG0602), QueFC (COG0780), QueG (COG1600), CCA1 (COG1746), Cgi121 (COG1617), Pus10 (COG1258), SEN2 (COG1676), SelU (COG2603), Tan1 (COG1818), Tgt (COG0343), Thg1 (COG4021), TiaS (COG1571), TmcA (COG1444), TmcAL (COG1323), Trl1 (COG5324), Trm5 (COG2520), Trm7 (COG0293), TrmFO (COG1206), TrmJ (COG0565), Dcm (COG0270), CmoB (COG0500), CmoM (COG2227), TrmK (COG2384), TrmL (COG0219), TrmN6 (COG4123), TrmO (COG1720), TrmY (COG1901), Trm1 (COG1867), Trm10 (COG2419), Trm14 (COG0116), TruD (COG0585), Tyw1 (COG0731), Tyw3 (COG1590),  (COG2117)
